One subsystem of AGORA2 Roseomonas cervicalis ATCC 49957, a genome-scale metabolic model of Roseomonas cervicalis ATCC 49957, version 2.01: 8 reactions and 12 genes.

- H2O + N6-Acetyl-LL-2,6-diaminoheptanedioate <=> LL-2,6-Diaminoheptanedioate + Acetate in the cytosol. N-acetyl-L,L-diaminopimelate deacetylase (EC 3.5.1.47), encoded by HMPREF0731_RS08835 or HMPREF0731_RS15610 or HMPREF0731_RS10845 or HMPREF0731_RS04005 or HMPREF0731_RS19705 or HMPREF0731_RS17495. MetaNetX MNXR6536.
- LL-2,6-Diaminoheptanedioate <=> meso-2,6-Diaminoheptanedioate in the cytosol. diaminopimelate epimerase (EC 5.1.1.7), encoded by HMPREF0731_RS07825. MetaNetX MNXR1432.
- meso-2,6-Diaminoheptanedioate + H+ => CO2 + L-lysine in the cytosol. diaminopimelate decarboxylase (EC 4.1.1.20), encoded by HMPREF0731_RS06770. MetaNetX MNXR1430.
- L-lysine <=> (3S)-3,6-Diaminohexanoate in the cytosol. Lysine 2,3-aminomutase (EC 5.4.3.2), encoded by HMPREF0731_RS03345. MetaNetX MNXR3345.
- L-2-Amino-6-oxopimelate => H2O + H+ + 2,3,4,5-Tetrahydrodipicolinate in the cytosol. L-2-Amino-6-oxopimelate conversion to 2,3,4,5-Tetrahydrodipicolinate (spontaneous), no gene assigned. MetaNetX MNXR15641.
- H2O + Succinyl-CoA + 2,3,4,5-Tetrahydrodipicolinate => CoA + N-Succinyl-2-L-amino-6-oxoheptanedioate in the cytosol. tetrahydrodipicolinate succinylase (EC 2.3.1.117), encoded by HMPREF0731_RS01880. MetaNetX MNXR5036.
- H2O + NAD+ + 5-Oxopentanoate <=> Glutarate + 2 H+ + NADH in the cytosol. glutarate-semialdehyde:NAD+ oxidoreductase (EC 1.2.1.20), encoded by HMPREF0731_RS13285. MetaNetX MNXR4009.
- H2O + N-Succinyl-LL-2,6-diaminoheptanedioate => LL-2,6-Diaminoheptanedioate + Succinate in the cytosol. succinyl-diaminopimelate desuccinylase (EC 3.5.1.18), encoded by HMPREF0731_RS01875. MetaNetX MNXR4792.

Subsystem: Lysine metabolism